Organism: Spirodela polyrhiza
Source: MapMan bin assignment (MapMan store resource 545)

Component DRD1 (1):
spipo9g0003300

Component RDM1 (1):
spipo2g0015500

MapMan bin: Chromatin organisation > DNA methylation > RNA-directed DNA methylation (RdDM) pathway > DNA methylation accessory complex (DDR)
Identifier: 12.5.1.14
Parent bin: Chromatin organisation > DNA methylation > RNA-directed DNA methylation (RdDM) pathway
Child terms with annotated genes: Chromatin organisation > DNA methylation > RNA-directed DNA methylation (RdDM) pathway > DNA methylation accessory complex (DDR) > component DRD1 (1); Chromatin organisation > DNA methylation > RNA-directed DNA methylation (RdDM) pathway > DNA methylation accessory complex (DDR) > component RDM1 (1)
